Virion - Herpesvirus - Vespa velutina (Asian hornet)
KEGG pathway vve03266
Organism: Vespa velutina (Asian hornet) (Eukaryotes > Animals > Insects > Hymenoptera)
Derived from the reference map by orthology, which does not show that the pathway is active here.
Class: Genetic Information Processing > Information processing in viruses

## Genes
Ide (124946939): insulin-degrading enzyme isoform X1 [K01408; EC 3.4.24.56]
Lerp (124946682): cation-independent mannose-6-phosphate receptor isoform X1 [K06564]
